Two-component system - Tsukamurella sp. PLM1
KEGG pathway tsd02020
Organism: Tsukamurella sp. PLM1 (Prokaryotes > Bacteria > Actinomycetota > Tsukamurella)
The steps and any description are KEGG's general ones. This genome's genes are matched to them by orthology.
Class: Environmental Information Processing > Signal transduction

Two-component signal transduction systems enable bacteria to sense, respond, and adapt to changes in their environment or in their intracellular state. Each two-component system consists of a sensor protein-histidine kinase (HK) and a response regulator (RR). In the prototypical two-component pathway, the sensor HK phosphorylates its own conserved His residue in response to a signal(s) in the environment. Subsequently, the phosphoryl group of HK is transferred onto a specific Asp residue on the RR. The activated RR can then effect changes in cellular physiology, often by regulating gene expression. Two-component pathways thus often enable cells to sense and respond to stimuli by inducing changes in transcription.

## Interactions and regulation (reference wiring, genes placed by orthology)
Key: -> activation, -| inhibition, => induced expression, =| repressed expression, --- binding, -+- dissociation, ..> indirect effect, -/- lost interaction, ... state change.
Orthophosphate is linked to MTP03_05450 [senX3] (relation type not given)
MTP03_05450 [senX3] -> regX3 (phosphorylation)
regX3 => MTP03_39990 [pstS]; MTP03_05450 [senX3]
Potassium cation -> MTP03_09360 [kdpD]
MTP03_09360 [kdpD] -> MTP03_09350 [kdpE] (phosphorylation)
MTP03_09350 [kdpE] => MTP03_09410 [kdpA]; kdpB; MTP03_09380 [kdpC]
MTP03_39900 [desK] -> MTP03_39910 [desR] (phosphorylation)
MTP03_08930 [mprB] -> mprA (phosphorylation)
mprA => MTP03_08940 [pepD]
CO is linked to MTP03_46030 [devS] (relation type not given)
MTP03_46030 [devS] -> MTP03_46050 [devR] (phosphorylation)
Nitric oxide is linked to MTP03_46030 [devS] (relation type not given)
mtrB/MTP03_00810 [mtrB] -> mtrA_2 (phosphorylation)
mtrA_2 => MTP03_00010 [dnaA]
glnD -> MTP03_17710 [glnB]

## Genes
MTP03_05760: hypothetical protein [K01113; EC 3.1.3.1]
MTP03_17190: alkaline phosphatase [K01113; EC 3.1.3.1]
MTP03_05450: sensor-like histidine kinase senX3 [K07768; EC 2.7.13.3]
regX3 (MTP03_05460): sensory transduction protein regX3 [K07776]
MTP03_39990: phosphate-binding protein PstS [K02040]
MTP03_36440: hypothetical protein [K04771; EC 3.4.21.107]
MTP03_09360: hypothetical protein [K07646; EC 2.7.13.3]
MTP03_09350: putative transcriptional regulatory protein KdpE [K07667]
MTP03_09410: hypothetical protein [K01546]
kdpB (MTP03_09390): potassium-transporting ATPase ATP-binding subunit [K01547; EC 7.2.2.6]
MTP03_09380: hypothetical protein [K01548]
MTP03_17540: hypothetical protein [K07793]
MTP03_17530: hypothetical protein [K07794]
MTP03_17520: tricarboxylic transport membrane protein [K07795]
MTP03_28360: hypothetical protein [K02259; EC 1.17.99.9]
MTP03_08930: putative two component sensor kinase MprB [K07653; EC 2.7.13.3]
mprA (MTP03_08920): response regulator MprA [K07669]
MTP03_08940: serine protease [K08372; EC 3.4.21.-]
mtrB (MTP03_36360): sensor histidine kinase MtrB [K07654; EC 2.7.13.3]
MTP03_00810: hypothetical protein [K07654; EC 2.7.13.3]
mtrA_2 (MTP03_36370): DNA-binding response regulator MtrA [K07670]
MTP03_00010: hypothetical protein [K02313]
MTP03_37850: metal ABC transporter substrate-binding protein [K11601]
MTP03_28690: hypothetical protein [K07260; EC 3.4.17.14]
MTP03_30360: putative citrate lyase/aldolase [K01644; EC 4.1.3.34]
MTP03_01850: CoA ester lyase [K01644; EC 4.1.3.34]
MTP03_06840: citryl-CoA lyase [K01644; EC 4.1.3.34]
MTP03_07290: CoA ester lyase [K01644; EC 4.1.3.34]
MTP03_08590: hypothetical protein [K01644; EC 4.1.3.34]
MTP03_14910: CoA ester lyase [K01644; EC 4.1.3.34]
MTP03_39900: sensor histidine kinase [K07778; EC 2.7.13.3]
MTP03_39910: DNA-binding response regulator [K07693]
MTP03_46030: hypothetical protein [K07682; EC 2.7.13.3]
MTP03_46050: DNA-binding response regulator [K07695]
MTP03_43860: conjugal transfer protein [K02283; EC 7.4.2.8]
MTP03_43850: hypothetical protein [K12510]
glnD (MTP03_17720): bifunctional uridylyltransferase/uridylyl-removing enzyme [K00990; EC 2.7.7.59]
MTP03_17710: nitrogen regulatory protein P-II 1 [K04751]
MTP03_30840: glutamine synthetase [K01915; EC 6.3.1.2]
glnA (MTP03_30990): putative glutamine synthetase 2 [K01915; EC 6.3.1.2]
glnA4 (MTP03_33580): glutamine synthetase [K01915; EC 6.3.1.2]
MTP03_43030: acetyl-CoA acetyltransferase [K00626; EC 2.3.1.9]
atoB_2 (MTP03_43060): acetyl-CoA acetyltransferase [K00626; EC 2.3.1.9]
atoB_3 (MTP03_43140): acetyl-CoA acetyltransferase [K00626; EC 2.3.1.9]
atoB_4 (MTP03_47330): acetyl-CoA acetyltransferase [K00626; EC 2.3.1.9]
MTP03_02380: hypothetical protein [K00626; EC 2.3.1.9]
MTP03_03200: putative acetyl-CoA acyltransferase [K00626; EC 2.3.1.9]
MTP03_06970: acetyl-CoA acetyltransferase [K00626; EC 2.3.1.9]
MTP03_13250: hypothetical protein [K00626; EC 2.3.1.9]
MTP03_14650: acetyl-CoA acetyltransferase [K00626; EC 2.3.1.9]
atoB_1 (MTP03_20480): acetyl-CoA acetyltransferase [K00626; EC 2.3.1.9]
MTP03_40520: putative sodium:dicarboxylate symporter [K11103]
dctA (MTP03_22580): C4-dicarboxylate transporter DctA [K11103]
MTP03_44110: putative Crp/Fnr-family transriptional regulator [K10914]
MTP03_03370: hypothetical protein [K01425; EC 3.5.1.2]
MTP03_40250: hypothetical protein [K00425; EC 7.1.1.7]
MTP03_40230: putative cytochrome D ubiquinol oxydase CydB [K00426; EC 7.1.1.7]
MTP03_31150: putative low molecular weight protein tyrosine phosphatase [K25307; EC 3.1.3.48]

## Compounds on the reference map, across all species
Oxygen; Orthophosphate; L-Glutamate; D-Glucose; Manganese; Oxaloacetate; Zinc cation; Succinate; L-Aspartate; L-Glutamine; Copper; Nitrite; D-Glucose 6-phosphate; Fumarate; (S)-Malate; Citrate; Acetoacetate; CO; Potassium cation; Nitrate; Hydrogen; Nickel; Magnesium cation; Ubiquinone; Nitric oxide; L-Noradrenaline; Nitrogen; L-Adrenaline; Menaquinone; L-Fucose; Trimethylamine N-oxide; Bacitracin; Tetrathionate; (3R)-3-Hydroxydodecanoyl-[acyl-carrier protein]; 2-Demethylmenaquinone; Fe-enterobactin; Vancomycin; Lead; Polymyxin B; N-(3-(S)-Hydroxybutyryl)homoserine lactone; 3-Hydroxy-palmitic acid methyl ester; Ramoplanin A2; Colistin sulfate; Fe3+; AI-2; 3',5'-Cyclic diGMP; CAI-1; 12-Methyltetradecanoic acid; cis-11-Methyl-2-dodecenoic acid; AIP-1; CSP; AIP-2; AIP-3; AIP-4; AgrD1 peptide

## Related pathways
Oxidative phosphorylation; Peptidoglycan biosynthesis; Nitrogen metabolism; Flagellar assembly; Bacterial secretion system
